Metabolism of serotonin

Organism: Schizosaccharomyces pombe
Source: Reactome R-SPO-380612; GO: serotonin catabolic process (GO:0042429)

Inferred computationally, by protein orthology, from the curated human pathway; names of forms and residue numbers follow that pathway's proteins.

Part of: Clearance of seratonin

Steps:

(1) 5-hydroxyindole acetaldehyde to 5-hydroxyindole acetic acid
Inputs: NAD + HIALD
Outputs: H+ + HIAA + NADH
Takes place in: mitochondrial matrix
Enzyme or catalyst: ALDH2 tetramer, aldehyde dehydrogenase (NAD+) activity (EC 1.2.1.3)
Where:
  HIALD = (5-hydroxyindol-3-yl)acetaldehyde
  HIAA = (5-hydroxyindol-3-yl)acetic acid
  ALDH2 tetramer = complex of 4 ALDH2 (SPAC9E9.09c)
Evidence (PubMed): 8778744, 17010132

Participating genes (1): SPAC9E9.09c